Pathway: Caprolactam degradation - Pseudomonas cichorii
KEGG pathway pci00930
Organism: Pseudomonas cichorii (Prokaryotes > Bacteria > other Gammaproteobacteria > Pseudomonas)
Projected from a reference pathway through KEGG orthologs, so not all of it need apply to this organism.
Only part of this genome's gene assignments is listed here.
Class: Metabolism > Xenobiotics biodegradation and metabolism

Reactions
* epsilon-Caprolactone => 6-Hydroxyhexanoic acid. epsilon-Caprolactone + H2O <=> 6-Hydroxyhexanoic acid (R03751, EC 3.1.1.17). Catalysed by gluconolactonase: PCH70_25810.
